Organism: Asparagus officinalis
Source: MapMan bin assignment (PLAZA 5.0)

Genes assigned to this bin (2):
- evm.TU.AsparagusV1_02.1002.V1.1
- evm.TU.AsparagusV1_02.818.V1.1

MapMan bin: Protein homeostasis > proteolysis > metallopeptidase activities > aminopeptidase activities > M18-class aspartyl aminopeptidase (DAP)
Identifier: 19.4.5.6.4
Parent bin: Protein homeostasis > proteolysis > metallopeptidase activities > aminopeptidase activities
